Trehalose biosynthesis in Pandoraea nosoerga

Class: Glycan biosynthesis. Proteins placed by automatic annotation (unreviewed entries).

Member: alpha,alpha-trehalose-phosphate synthase (UDP-forming) (EC 2.4.1.15). Genes: otsA (PNO31109_00732, A0A5E4SFC7)
  D-glucose 6-phosphate + UDP-alpha-D-glucose = alpha,alpha-trehalose 6-phosphate + UDP + H(+) [RHEA:18889]
Member: trehalose-phosphatase (EC 3.1.3.12). Genes: otsB (PNO31109_00733, A0A5E4SFE7)
  alpha,alpha-trehalose 6-phosphate + H2O = alpha,alpha-trehalose + phosphate [RHEA:23420]
Other members. Genes: PNO31109_00892 (A0A5E4SMW4)
